A KEGG organism pathway
Organism: Carbonicoccus zhangzhihongae (Prokaryotes > Bacteria > Actinomycetota > Carbonicoccus)
The steps and any description are KEGG's general ones. This genome's genes are matched to them by orthology.
Only part of this genome's gene assignments is listed here.

Genes:
* atpA (ACQBAR_07625): F-type H+/Na+-transporting ATPase subunit alpha [K02111; EC 7.1.2.2, 7.2.2.1]
* atpD (ACQBAR_07635): F-type H+/Na+-transporting ATPase subunit beta [K02112; EC 7.1.2.2, 7.2.2.1]

Name of this pathway: Oxidative phosphorylation - Carbonicoccus zhangzhihongae
KEGG pathway czn00190
Class: Metabolism > Energy metabolism
